# LRRC36
Organism: Homo sapiens

Predicted complexes listed under this subunit:
1. LRRC36, ZNF548 [hu.MAP2, hu.MAP3]